Carbohydrates and related molecules in Nocardia vinacea NBRC 16497
Subsystem of EMBL GEMs Nocardia vinacea NBRC 16497, a genome-scale metabolic model of Nocardia vinacea NBRC 16497. It holds 15 reactions and 10 genes.
The model file names no subsystems; reactions are grouped by the subsystem or pathway that their identifiers have in BiGG, VMH, KEGG or MetaCyc, so a group may be only a fragment of its pathway.

- H2O + NAD+ + Propanal → 2 H+ + NADH + Propionate (n-C3:0) in the cytosol. Aldehyde dehydrogenase  propanal  NAD, encoded by WP_040685755.1 or WP_040701521.1.
- H2O + NAD+ + Aminoacetaldehyde → Glycine + H+ + NADH in the cytosol. Aldehyde dehydrogenase  aminoacetaldehyde  NAD, encoded by WP_040685755.1 or WP_040701521.1.
- H2O + NAD+ + Hexanal → 2 H+ + Hexanoate (n-C6:0) + NADH in the cytosol. Aldehyde dehydrogenase  hexanal  NAD (EC 1.2.1.3, 1.2.1.36, 1.2.1.48), encoded by WP_040685755.1 or WP_040701521.1.
- L-Arabinose + H+ + NADPH ⇌ NADP+ + L Arabinitol in the cytosol. Arabinose reductase (EC 1.1.1.2, 1.1.1.21), encoded by WP_040686502.1 or WP_040699333.1.
- H2O + Cellobiose → 2 D-Glucose in the extracellular space. Beta glucosidase  cellobiose (EC 3.2.1.21, 3.2.1.74), encoded by WP_040694165.1.
- H2O + Alpha Methyl D glucoside → D-Glucose + Methanol in the extracellular space. Beta glucosidase  methyl alpha D glucoside (EC 3.2.1.21), encoded by WP_040694165.1.
- H2O + Beta Methylglucoside → D-Glucose + Methanol in the extracellular space. Beta glucosidase (EC 3.2.1.21), encoded by WP_040694165.1.
- H2O + Formamide → Formate + Ammonium in the cytosol. FORAMD (EC 3.5.1.49), encoded by WP_040690497.1.
- D Galactarate → H2O + 5 Dehydro 4 deoxy D glucarate in the cytosol. Galactarate dehydratase (EC 4.2.1.42), no gene assigned.
- 5 Dehydro 4 deoxy D glucarate → Pyruvate + 2 Hydroxy 3 oxopropanoate in the cytosol. 5 dehydro 4 deoxyglucarate aldolase (EC 4.1.2.20), no gene assigned.
- (R)-Glycerate + NAD+ ⇌ H+ + NADH + 2 Hydroxy 3 oxopropanoate in the cytosol. 2 hydroxy 3 oxopropionate reductase  NAD (EC 1.1.1, 1.1.1.60), no gene assigned.
- D-Glucarate → H2O + 5 Dehydro 4 deoxy D glucarate in the cytosol. Glucarate dehydratase (EC 4.2.1.40), encoded by WP_040698679.1.
- 2 Glyoxylate + H+ → CO2 + 2 Hydroxy 3 oxopropanoate in the cytosol. Glyoxalate carboligase (EC 4.1.1.47), encoded by WP_040687350.1.
- Beta D glucose 6 phosphate ⇌ Beta D Glucose 1 phosphate in the cytosol. B phosphoglucomutase (EC 5.4.2.6), encoded by WP_040694542.1.
- H+ + L-tartrate → CO2 + (R)-Glycerate in the cytosol. Tartrate decarboxylase (EC 4.1.1.73), encoded by WP_040701679.1.